Organism: Pseudobdellovibrio exovorus JSS. Proteins placed by automatic annotation (unreviewed entries).

Member: apolipoprotein N-acyltransferase (EC 2.3.1.269). Genes: lnt (A11Q_1644, M4VBJ8)
  N-terminal S-1,2-diacyl-sn-glyceryl-L-cysteinyl-[lipoprotein] + a glycerophospholipid = N-acyl-S-1,2-diacyl-sn-glyceryl-L-cysteinyl-[lipoprotein] + a 2-acyl-sn-glycero-3-phospholipid + H(+) [RHEA:48228]

Pathway: lipoprotein biosynthesis (N-acyl transfer) (protein modification) in Pseudobdellovibrio exovorus JSS.
